# Mismatch repair - Chromobacterium phragmitis IIBBL 274-1
KEGG pathway chrb03430
Organism: Chromobacterium phragmitis IIBBL 274-1 (Prokaryotes > Bacteria > Betaproteobacteria > Chromobacterium)
The steps and any description are KEGG's general ones. This genome's genes are matched to them by orthology.
Class: Genetic Information Processing > Replication and repair

Genes
mutS (DK843_08865): DNA mismatch repair protein MutS [K03555]
DK843_19815: DNA mismatch repair endonuclease MutL [K03572]
DK843_13885: DNA helicase II [K03657; EC 5.6.2.4]
DK843_08385: exodeoxyribonuclease VII large subunit [K03601; EC 3.1.11.6]
DK843_03355: exodeoxyribonuclease VII small subunit [K03602; EC 3.1.11.6]
recJ (DK843_02525): single-stranded-DNA-specific exonuclease RecJ [K07462; EC 3.1.-.-]
DK843_22100: single-stranded DNA-binding protein [K03111]
DK843_10350: DNA polymerase III subunit alpha [K02337; EC 2.7.7.7]
DK843_14875: DNA polymerase III subunit beta [K02338; EC 2.7.7.7]
DK843_05225: DNA polymerase III subunit gamma/tau [K02343; EC 2.7.7.7]
DK843_12320: DNA polymerase III subunit delta [K02340; EC 2.7.7.7]
holB (DK843_09165): DNA polymerase III subunit delta' [K02341; EC 2.7.7.7]
DK843_03630: DNA polymerase III subunit epsilon [K02342; EC 2.7.7.7]
DK843_04475: 3'-5' exonuclease [K02342; EC 2.7.7.7]
DK843_18095: ethanolamine utilization protein [K02342; EC 2.7.7.7]
DK843_19345: DNA polymerase III subunit epsilon [K02342; EC 2.7.7.7]
DK843_04330: DNA polymerase III subunit chi [K02339; EC 2.7.7.7]
DK843_10035: DNA ligase (NAD(+)) LigA [K01972; EC 6.5.1.2]
DK843_06580: restriction endonuclease subunit M [K06223; EC 2.1.1.72]
